Hydrogen sulfide biosynthesis in Pseudomonas meliae

Class: Sulfur metabolism. Proteins placed by automatic annotation (unreviewed entries).

Sub-pathway: sulfite from sulfate
Step 1 of 3: sulfate adenylyltransferase (EC 2.7.7.4). Genes: cysN (ALO64_00962, A0A0P9U366), cysD (ALO64_00963, A0A0P9UUT4)
  sulfate + ATP + H(+) = adenosine 5'-phosphosulfate + diphosphate [RHEA:18133]
